superpathway of pyrimidine deoxyribonucleoside salvage

Organism: Marchantia polymorpha
Source: MpolymorphaCyc enzyme list, placed on PMN pathways by enzyme name (computationally predicted pathway/genome database)

Identifier: PWY-7200
Pathway class: Pyrimidine Nucleotide Salvage
Sub-pathways: pyrimidine deoxyribonucleosides salvage; pyrimidine deoxyribonucleotide phosphorylation
Evidence in the reference record: computational

Summary (from the reference record of this pathway):
General Background Deoxyribonucleotides are synthesised de novo at the diphosphate level through reduction of the 2’-hydroxyl group of the corresponding ribonucleotides (see pyrimidine deoxyribonucleotides de novo biosynthesis I). This reduction is mediated by the key enzyme ribonucleoside-diphosphate reductase. The de novo synthesis of ribonucleotides is very expensive, and organisms have adapted to salvage potential precursors from their environment. Since nucleotides can not be imported into the cell due to the negative charge of the phosphate groups, salvage is limited to free bases and nucleosides. Salvage is very important for many types of organisms and cells. It has been shown that in quiescent or terminally differentiated mammalian cells, resting in the G0 phase, ribonucleotide reductase is not produced due to a block during transcription and the cells rely on salvage for deoxyribonucleotides for DNA repair [PMID 3044582, 1696835]. Similarly, the salvage pathway is the sole provider of deoxyribonucleotides to be used in DNA repair or mitochondrial DNA replication in G1 cells. Studies with the plant Arabidopsis thaliana showed that uracil salvage is necessary for early development [PMID 19563437] and that uridine salvage plays a crucial role in photoassimilate allocation and partioning [PMID 21828290]. The deoxyribonucleosides enter through the cell membrane by facilitated diffusion via a low affinity, high capacity, non-concentrative nucleoside carrier protein with a wide specificity, possessed by almost all animal cells [PMID 3048401]. The next step in the salvage pathway is the phosphorylation of the nucleosides to monophosphates. Once phosphorylation occurs, the nucleotides are trapped intracellularly due to their negative charge. About This Pathway Deoxyribonucleoside kinases salvage deoxyribonucleosides by phosphorylating them at the 5' position. The key enzymes in the salvage of pyrimidine deoxyribonucleosides are thymidine kinase (EC 2.7.1.21), (which also phosphorylates deoxyuridine) and deoxycytidine kinase (EC 2.7.1.74). This salvage pathway is well characterized in bacteria [PMID 402352], mammals [PMID 7494863], and plants [PMID 22897443]. Mammalian cells contain both of these kinases. In humans deoxycytidine kinase is encoded by the DCK gene, while two isozymes, encoded by TK1 and TK2, catalyze thymidine kinase activity [PMID 6281270, 8380161]. Arabidopsis thaliana posseses two thymidine kinase genes (TK1a and TK1b), and a broad substrate range deoxynucleoside kinase encoded by a single DNK gene that can phosphorylate both 2'-deoxyuridine and 2'-deoxycytidine [PMID 22897443]. Most eubacteria also employ this salvage pathway. However, some organisms, including Escherichia coli and Salmonella enterica enterica serovar Typhi, lack the enzyme that phosphorylates deoxycytidine. The yeast Saccharomyces cerevisiae does not have any deoxyribonucleoside kinases, and thus does not possess this pathway. In addition to these two kinases, the pathway also shows how 2'-deoxycytidine can be salvaged for the synthesis of deoxythymidine nucleotides. This is enabled by deamination to 2'-deoxyuridine, followed by phosphorylation by thymidine kinase to form dUMP. The latter can be converted directly to dTMP by the action of thymidylate synthase (EC 2.1.1.45). Once formed, the monophosphates are phosphorylated further to form the triphosphates that are required for DNA synthesis. dTMP is phosphorylated to the diphosphate form by a specific dTMP kinase (EC 2.7.4.9), while dCMP is phosphorylated in eukaryotes by the bifunctional UMP/CMP kinase (EC 2.7.4.14) and in prokaryotes by a dedicated (d)CMP kinase (EC 2.7.4.25). Both diphosphates, dUDP and dCDP, are phosphorylated to the triphosphate forms by the broad-substrate range nucleoside-diphosphate kinase (EC 2.7.4.6).

Reactions in order:
[pyrimidine deoxyribonucleosides salvage]
1. H+ + H2O + 2'-deoxycytidine => 2'-deoxyuridine + ammonium (EC 3.5.4.5; CYTIDEAM-RXN)
   enzyme: deoxycytidine deaminase, encoded by Mapoly0047s0014
2. 2'-deoxyuridine + ATP => H+ + dUMP + ADP (EC 2.7.1.145, 2.7.1.21; DURIDKI-RXN)
   no enzyme is linked to this step in the database
3. a 5,10-methylenetetrahydrofolate + dUMP => dTMP + a 7,8-dihydrofolate (EC 2.1.1.45; THYMIDYLATESYN-RXN)
   enzyme: thymidylate synthase, encoded by Mapoly0082s0036
4. thymidine + ATP => H+ + dTMP + ADP (EC 2.7.1.145, 2.7.1.21; THYKI-RXN)
   enzyme: thymidine kinase, encoded by Mapoly0007s0053, Mapoly0007s0154
5. 2'-deoxycytidine + a nucleoside triphosphate => dCMP + a nucleoside diphosphate + H+ (EC 2.7.1.74; DEOXYCYTIDINE-KINASE-RXN)
   enzyme: 2'-deoxycytidine kinase, encoded by Mapoly0080s0005, Mapoly0028s0143
   follows step 1
[pyrimidine deoxyribonucleotide phosphorylation]
6. ATP + dCMP => ADP + dCDP (EC 2.7.4.25, 2.7.4.14, 2.7.4.13; RXN-7913)
   enzyme: dCMP kinase, encoded by Mapoly0021s0126, Mapoly0015s0148, Mapoly0153s0020
7. ATP + dCDP => ADP + dCTP (EC 2.7.4.6; DCDPKIN-RXN)
   no enzyme is linked to this step in the database
8. ATP + dTMP => ADP + dTDP (EC 2.7.4.12, 2.7.4.13, 2.7.4.9; DTMPKI-RXN)
   enzyme: dTMP kinase, encoded by Mapoly0001s0438
9. ATP + dTDP => ADP + dTTP (EC 2.7.4.6; DTDPKIN-RXN)
   no enzyme is linked to this step in the database

Genes (10): Mapoly0047s0014, Mapoly0082s0036, Mapoly0007s0053, Mapoly0007s0154, Mapoly0080s0005, Mapoly0028s0143, Mapoly0021s0126, Mapoly0015s0148, Mapoly0153s0020, Mapoly0001s0438
